Alanine and Aspartate Metabolism in Flavobacterium columnare ATCC 49512
Subsystem of EMBL GEMs Flavobacterium columnare ATCC 49512, a genome-scale metabolic model of Flavobacterium columnare ATCC 49512. It holds 9 reactions and 10 genes.
The model file names no subsystems; reactions are grouped by the subsystem or pathway that their identifiers have in BiGG, VMH, KEGG or MetaCyc, so a group may be only a fragment of its pathway.

1. Alanine racemase, EC 5.1.1.1
   L-Alanine <-> D-Alanine  (cytosol)
   Genes: WP_014164406.1

2. D-Amino acid dehydrogenase, EC 1.4.99.1
   D-Alanine + Flavin adenine dinucleotide oxidized + H2O -> Flavin adenine dinucleotide reduced + Ammonium + Pyruvate  (cytosol)
   Genes: WP_014166223.1

3. L-alanine transaminase, EC 2.6.1.2
   2-Oxoglutarate + L-Alanine <-> L-Glutamate + Pyruvate  (cytosol)
   Genes: WP_014164433.1

4. Aspartate transaminase, EC 2.6.1.1
   2-Oxoglutarate + L-Aspartate <-> L-Glutamate + Oxaloacetate  (cytosol)
   Genes: WP_014164433.1 or HUE53_RS09395 or HUE53_RS01215

5. L-asparaginase, EC 3.5.1.38
   L-Asparagine + H2O -> L-Aspartate + Ammonium  (periplasm)
   Genes: WP_014165154.1

6. L-asparaginase, EC 3.5.1.38
   L-Asparagine + H2O -> L-Aspartate + Ammonium  (cytosol)
   Genes: WP_014165154.1

7. Asparagine synthase (glutamine-hydrolysing), EC 6.3.5.4
   L-Aspartate + ATP + L-Glutamine + H2O -> AMP + L-Asparagine + L-Glutamate + H+ + Diphosphate  (cytosol)
   Genes: WP_014165464.1 or WP_014166665.1

8. L-aspartate oxidase, EC 1.4.3.2
   L-Aspartate + H2O + O2 -> Hydrogen peroxide + Ammonium + Oxaloacetate  (cytosol)
   Genes: WP_014165622.1

9. L-aspartase, EC 4.3.1.1
   L-Aspartate -> Fumarate + Ammonium  (cytosol)
   Genes: aspA

Genes: WP_014164406.1, WP_014164433.1, WP_014165154.1, WP_014165464.1, WP_014166665.1, WP_014165622.1, aspA, HUE53_RS09395, HUE53_RS01215, WP_014166223.1